A KEGG organism pathway
Organism: Stygiolobus azoricus (Prokaryotes > Archaea > Thermoproteota > Stygiolobus)
Derived from the reference map by orthology, which does not show that the pathway is active here.

Reactions
2,4-Diamino-6-nitrotoluene <=> 2,4-Diamino-6-hydroxylaminotoluene (R08034, EC 1.12.99.6, 1.2.7.1). Catalysed by pyruvate ferredoxin oxidoreductase alpha subunit: D1868_06300, D1868_06520; pyruvate ferredoxin oxidoreductase beta subunit: D1868_06295, D1868_06525; pyruvate ferredoxin oxidoreductase delta subunit: D1868_06305, D1868_06515; pyruvate ferredoxin oxidoreductase gamma subunit: D1868_06310, D1868_06510; hydrogenase large subunit: D1868_06440, D1868_07185; hydrogenase small subunit: D1868_07200.

Name of this pathway: Nitrotoluene degradation - Stygiolobus azoricus
KEGG pathway sazo00633
Class: Metabolism > Xenobiotics biodegradation and metabolism
